Clusters of the STRING functional association network
Organism: Cajanus cajan
Each line gives the genes, then the name.

KK1_043583, KK1_042679, KK1_042048, KK1_039307, KK1_034527, KK1_033542, KK1_027323, KK1_026770, KK1_024584, KK1_000045, KK1_003762, KK1_004020, KK1_014114, KK1_023115, KK1_016702, KK1_016913, KK1_019301, KK1_013090, KK1_013220, KK1_013443, KK1_021541, KK1_010420, KK1_011159, KK1_005577, KK1_005753, KK1_049213 -> Mixed, incl. glucose-6-phosphate 1-epimerase activity, and tRNA 3-trailer cleavage, endonucleolytic
KK1_042048, KK1_034527, KK1_033542, KK1_026770, KK1_024584, KK1_000045, KK1_003762, KK1_004020, KK1_014114, KK1_016702, KK1_016913, KK1_019301, KK1_013090, KK1_013220, KK1_010420, KK1_005577 -> Mixed, incl. Glucose-6-phosphate 1-epimerase, and Kinase associated domain 1
KK1_042048, KK1_000045, KK1_003762, KK1_004020, KK1_019301, KK1_005577 -> Glucose-6-phosphate 1-epimerase, and Kinase associated domain 1
KK1_046386, KK1_040718, KK1_038093, KK1_036885, KK1_030467, KK1_028864, KK1_028675, KK1_025014, KK1_000496, KK1_023659, KK1_017275, KK1_018466, KK1_011420, KK1_020406, KK1_050691 -> Mitochondrial ribosome, and Protein unfolding
KK1_034527, KK1_024584, KK1_014114, KK1_013220, KK1_010420 -> Carbohydrate binding domain CBM49, and Glucose-6-phosphate 1-epimerase
KK1_043583, KK1_013443, KK1_021541, KK1_005753, KK1_049213 -> tRNA 3-trailer cleavage, endonucleolytic, and DNA catabolic process, endonucleolytic
MLO, KK1_046254, KK1_046253, KK1_044576, KK1_042777, KK1_042188, KK1_039259, KK1_038110, KK1_037729, KK1_037390, KK1_034507, KK1_033512, KK1_031288, KK1_030281, KK1_030176, KK1_029943, KK1_027074, KK1_026791, KK1_026314, KK1_025024, MLO-10, KK1_001416, KK1_001763, KK1_001917, KK1_001916, KK1_001949, KK1_003017, KK1_003695, KK1_003694, KK1_003865, KK1_003884, KK1_004333, KK1_013863, KK1_016264, KK1_016295, KK1_016294, KK1_013646, KK1_024164, KK1_024160, KK1_021870, KK1_022220, KK1_008852, KK1_009273, KK1_009275, KK1_010148, KK1_010787, KK1_010959, KK1_005379, KK1_005563, KK1_007090, KK1_007592, KK1_020392, KK1_020839, KK1_028832 -> Mixed, incl. Bulb-type lectin domain superfamily, and Peroxidase, active site
KK1_046386, KK1_040718, KK1_023659, KK1_011420, KK1_020406 -> Mixed, incl. Protein unfolding, and Ribosomal protein S12, bacterial-type
KK1_046254, KK1_046253, KK1_044576, KK1_039259, KK1_038110, KK1_037729, KK1_034507, KK1_033512, KK1_031288, KK1_029943, KK1_026314, KK1_001763, KK1_001917, KK1_001916, KK1_016295, KK1_016294, KK1_013646, KK1_024164, KK1_022220, KK1_009273, KK1_009275, KK1_010148, KK1_005563, KK1_007592, KK1_020392, KK1_020839 -> Mixed, incl. Cell wall macromolecule catabolic process, and Bulb-type lectin domain superfamily
KK1_046254, KK1_046253, KK1_044576, KK1_037729, KK1_033512, KK1_031288, KK1_001763, KK1_001916, KK1_016295, KK1_013646, KK1_024164, KK1_009273, KK1_009275, KK1_005563, KK1_020392 -> Mixed, incl. Spindle elongation, and Peroxidase, active site
KK1_037729, KK1_031288, KK1_001763, KK1_016295, KK1_024164, KK1_005563 -> Mixed, incl. D-mannose binding lectin, and Expansin
KK1_046254, KK1_046253, KK1_013646, KK1_009273, KK1_009275 -> Spindle elongation, and Positive regulation of secondary metabolite biosynthetic process
KK1_039259, KK1_038110, KK1_034507, KK1_029943, KK1_026314, KK1_001917, KK1_016294, KK1_022220, KK1_010148, KK1_007592, KK1_020839 -> Mixed, incl. Cell wall macromolecule catabolic process, and Peptidase S54, rhomboid
KK1_038110, KK1_034507, KK1_029943, KK1_001917, KK1_010148, KK1_020839 -> Mixed, incl. Cell wall macromolecule catabolic process, and Expansin
MLO, KK1_042777, KK1_042188, KK1_037390, KK1_030281, KK1_030176, KK1_027074, KK1_026791, KK1_025024, MLO-10, KK1_001416, KK1_001949, KK1_003017, KK1_003695, KK1_003694, KK1_003865, KK1_003884, KK1_004333, KK1_016264, KK1_024160, KK1_008852, KK1_010787, KK1_010959, KK1_005379, KK1_007090, KK1_028832 -> Mostly uncharacterized, incl. Sensory transduction, and BRCA1-associated protein 2
MLO, KK1_042777, KK1_042188, KK1_030176, KK1_027074, KK1_026791, MLO-10, KK1_001416, KK1_001949, KK1_003017, KK1_003694, KK1_003865, KK1_003884, KK1_004333, KK1_016264, KK1_008852, KK1_010787, KK1_010959, KK1_005379 -> Mixed, incl. Sensory transduction, and BRCA1-associated protein 2
MLO, KK1_042777, KK1_030176, KK1_027074, KK1_026791, MLO-10, KK1_001416, KK1_001949, KK1_003694, KK1_004333, KK1_008852, KK1_010787, KK1_005379 -> Mixed, incl. HPT domain superfamily, and WUSCHEL-related homeobox 4
KK1_030176, KK1_027074, KK1_026791, KK1_008852, KK1_010787 -> Mixed, incl. WUSCHEL-related homeobox 4, and Female meiotic nuclear division
MLO-10, KK1_001416, KK1_001949, KK1_003694, KK1_004333, KK1_005379 -> Mixed, incl. BRCA1-associated protein 2, and Venom allergen 5-like
KK1_042188, KK1_003017, KK1_003865, KK1_003884, KK1_016264, KK1_010959 -> Mixed, incl. Sensory transduction, and BRCA1-associated protein 2
KK1_042379, KK1_033921, KK1_033045, KK1_031391, KK1_031187, KK1_031085, KK1_002016, KK1_014931, KK1_016098, KK1_018067, KK1_018337, KK1_012377, KK1_009441, KK1_005430, KK1_006099, KK1_006248 -> Mixed, incl. Serine incorporator (Serinc), and Lipid binding protein BPI/LBP
KK1_042379, KK1_033921, KK1_033045, KK1_031391, KK1_031187, KK1_031085, KK1_016098, KK1_012377, KK1_009441, KK1_006099, KK1_006248 -> Mixed, incl. Serine incorporator (Serinc), and Expansin
KK1_031391, KK1_031187, KK1_016098, KK1_012377, KK1_009441 -> Mixed, incl. Serine incorporator (Serinc), and Regulation of photomorphogenesis
KK1_002016, KK1_014931, KK1_018067, KK1_018337, KK1_005430 -> Serine incorporator (Serinc), and Lipid binding protein BPI/LBP
KK1_043047, KK1_042847, KK1_042453, KK1_038930, KK1_038932, KK1_032192, KK1_029722, KK1_029354, KK1_026474, KK1_024844, KK1_024726, KK1_000757, KK1_001565, KK1_002353, KK1_003257, KK1_004009, KK1_004007, KK1_004003, KK1_013859, KK1_014149, KK1_016215, KK1_016862, KK1_017377, KK1_011796, KK1_012035, KK1_012325, KK1_024131, KK1_021580, KK1_010502, KK1_010867, KK1_005653, KK1_006000, KK1_020145 -> Mixed, incl. Lysine methyltransferase, and Methyltransferase type 11
KK1_042847, KK1_032192, KK1_029354, KK1_002353, KK1_004009, KK1_004007, KK1_004003, KK1_016862, KK1_011796, KK1_012035, KK1_012325, KK1_024131, KK1_021580, KK1_010867, KK1_005653, KK1_020145 -> Mixed, incl. Methyltransferase type 11, and ATP-binding cassette transporter, PDR-like subfamily G, domain 1
KK1_038093, KK1_036885, KK1_030467, KK1_000496, KK1_017275 -> Mixed, incl. Ribosomal protein L34, and 39S ribosomal protein L46, mitochondrial
KK1_029354, KK1_002353, KK1_011796, KK1_024131, KK1_010867 -> Mixed, incl. SBP domain, and Methyltransferase type 11
KK1_032192, KK1_004009, KK1_004007, KK1_012035, KK1_021580, KK1_005653, KK1_020145 -> Mixed, incl. ATP-binding cassette transporter, PDR-like subfamily G, domain 1, and Receptor-like cytosolic serine/threonine-protein kinase RBK1/2/STUNTED
KK1_042453, KK1_038930, KK1_038932, KK1_029722, KK1_026474, KK1_024844, KK1_024726, KK1_000757, KK1_001565, KK1_003257, KK1_013859, KK1_014149, KK1_016215, KK1_010502, KK1_006000 -> Lysine methyltransferase, and RBCMT, SET domain
KK1_038930, KK1_038932, KK1_024844, KK1_024726, KK1_003257, KK1_013859, KK1_014149, KK1_016215, KK1_010502, KK1_006000 -> Lysine methyltransferase
KK1_038932, KK1_003257, KK1_013859, KK1_014149, KK1_006000 -> Lysine methyltransferase
KK1_042453, KK1_029722, KK1_026474, KK1_000757, KK1_001565 -> RBCMT, SET domain, and Methyltransferase small domain
KK1_038263, KK1_035273, KK1_034228, KK1_032732, KK1_032452, KK1_031089, KK1_027008, KK1_026249, KK1_025238, KK1_025124, KK1_024792, KK1_002938, KK1_004002, KK1_004188, KK1_013888, KK1_015901, KK1_011998, KK1_021762, KK1_010383, KK1_005117, KK1_005772, KK1_008157, KK1_008162, KK1_020763, KK1_049360 -> Mixed, incl. Pollen allergen Ole e 1 family, and CG-1 DNA-binding domain
KK1_035273, KK1_032732, KK1_032452, KK1_025238, KK1_002938, KK1_013888, KK1_011998, KK1_008157, KK1_008162, KK1_020763 -> Mixed, incl. Pollen allergen Ole e 1 family, and ABA/WDS induced protein
KK1_032732, KK1_025238, KK1_002938, KK1_011998, KK1_020763 -> Pollen allergen Ole e 1 family, and Ascorbate oxidase homologue, third cupredoxin domain
KK1_034228, KK1_031089, KK1_027008, KK1_026249, KK1_025124, KK1_024792, KK1_004002, KK1_004188, KK1_015901, KK1_021762, KK1_049360 -> Mixed, incl. CG-1 DNA-binding domain, and WUSCHEL-related homeobox 8/9-like
KK1_034228, KK1_031089, KK1_025124, KK1_004002, KK1_015901, KK1_021762 -> IPT/TIG domain, and ABA/WDS induced protein
KK1_042709, KK1_042652, KK1_042608, KK1_042300, KK1_034120, KK1_031018, KK1_031039, KK1_028875, KK1_028050, KK1_027044, KK1_026799, KK1_024883, KK1_024669, KK1_002968, KK1_004354, KK1_004474, KK1_004512, KK1_015030, KK1_023620, KK1_015860, KK1_017439, KK1_019013, KK1_011577, KK1_011972, KK1_011976, KK1_011977, KK1_012008, KK1_012881, KK1_013598, KK1_013597, KK1_008388, KK1_008557, KK1_008996, KK1_010289, KK1_010407, KK1_010581, KK1_010750, KK1_010751, KK1_011073, KK1_005196, KK1_005438, KK1_005762, KK1_006072, KK1_006844, KK1_007813, KK1_008247, KK1_020731, KK1_020862, KK1_021475, KK1_044668, KK1_050181, KK1_050399 -> Mixed, incl. Regulation of mRNA stability by proteins that bind AU-rich elements, and 14-3-3 domain
KK1_042652, KK1_042608, KK1_042300, KK1_034120, KK1_031018, KK1_031039, KK1_028875, KK1_028050, KK1_027044, KK1_026799, KK1_024883, KK1_024669, KK1_015030, KK1_023620, KK1_015860, KK1_019013, KK1_011577, KK1_011972, KK1_011976, KK1_011977, KK1_012008, KK1_012881, KK1_013598, KK1_013597, KK1_008388, KK1_008557, KK1_010289, KK1_010407, KK1_010581, KK1_010750, KK1_010751, KK1_011073, KK1_005196, KK1_005762, KK1_006072, KK1_006844, KK1_007813, KK1_008247, KK1_020731, KK1_020862, KK1_044668, KK1_050181, KK1_050399 -> Mixed, incl. 14-3-3 domain, and RNA-binding protein ZFP36-like
